A KEGG organism pathway
Organism: Brachybacterium avium (Prokaryotes > Bacteria > Actinomycetota > Brachybacterium)
Projected from a reference pathway through KEGG orthologs, so not all of it need apply to this organism.
Only part of this genome's gene assignments is listed here.

[Reactions]
  UDP-N-acetyl-alpha-D-glucosamine => UDP-N-acetyl-3-(1-carboxyvinyl)-D-glucosamine. Phosphoenolpyruvate + UDP-N-acetyl-alpha-D-glucosamine <=> UDP-N-acetyl-3-(1-carboxyvinyl)-D-glucosamine + Orthophosphate (R00660, EC 2.5.1.7). Catalysed by UDP-N-acetylglucosamine 1-carboxyvinyltransferase: murA (CFK39_01690).
  UDP-N-acetylmuramate => UDP-N-acetylmuramoyl-L-alanine. ATP + UDP-N-acetylmuramate + L-Alanine <=> ADP + Orthophosphate + UDP-N-acetylmuramoyl-L-alanine (R03193, EC 6.3.2.8). Catalysed by UDP-N-acetylmuramate--alanine ligase: murC (CFK39_13395).
  MurAc(oyl-L-Ala-D-gamma-Glu-L-Lys-D-Ala-D-Ala)-diphospho-undecaprenol => Undecaprenyl-diphospho-N-acetylmuramoyl-(N-acetylglucosamine)-L-alanyl-gamma-D-glutamyl-L-lysyl-D-alanyl-D-alanine. MurAc(oyl-L-Ala-D-gamma-Glu-L-Lys-D-Ala-D-Ala)-diphospho-undecaprenol + UDP-N-acetyl-alpha-D-glucosamine <=> Undecaprenyl-diphospho-N-acetylmuramoyl-(N-acetylglucosamine)-L-alanyl-gamma-D-glutamyl-L-lysyl-D-alanyl-D-alanine + UDP (R05662, EC 2.4.1.227). Catalysed by UDP-N-acetylglucosamine--N-acetylmuramyl-(pentapeptide) pyrophosphoryl-undecaprenol N-acetylglucosamine transferase: murG (CFK39_13390).
  Undecaprenyl-diphospho-N-acetylmuramoyl-L-alanyl-D-glutamyl-meso-2,6-diaminopimeloyl-D-alanyl-D-alanine => Undecaprenyl-diphospho-N-acetylmuramoyl-(N-acetylglucosamine)-L-alanyl-D-glutamyl-meso-2,6-diaminopimeloyl-D-alanyl-D-alanine. Undecaprenyl-diphospho-N-acetylmuramoyl-L-alanyl-D-glutamyl-meso-2,6-diaminopimeloyl-D-alanyl-D-alanine + UDP-N-acetyl-alpha-D-glucosamine <=> Undecaprenyl-diphospho-N-acetylmuramoyl-(N-acetylglucosamine)-L-alanyl-D-glutamyl-meso-2,6-diaminopimeloyl-D-alanyl-D-alanine + UDP (R05032, EC 2.4.1.227). Catalysed by UDP-N-acetylglucosamine--N-acetylmuramyl-(pentapeptide) pyrophosphoryl-undecaprenol N-acetylglucosamine transferase: murG.
  D-Alanine <=> D-Alanyl-D-alanine. ATP + 2 D-Alanine <=> ADP + Orthophosphate + D-Alanyl-D-alanine (R01150, EC 6.3.2.4). Catalysed by D-alanine-D-alanine ligase: CFK39_01670.
  di-trans,poly-cis-Undecaprenyl diphosphate => di-trans,poly-cis-Undecaprenyl phosphate. di-trans,poly-cis-Undecaprenyl diphosphate + H2O <=> di-trans,poly-cis-Undecaprenyl phosphate + Orthophosphate (R05627, EC 3.6.1.27). Catalysed by undecaprenyl-diphosphatase: CFK39_00635.

[Other genes on the map]
  ftsW (CFK39_13385): putative lipid II flippase FtsW [K03588; EC 2.4.99.28]
  CFK39_14350: D-alanyl-D-alanine carboxypeptidase [K07259; EC 3.4.16.4, 3.4.21.-]

The pathway described above: Peptidoglycan biosynthesis - Brachybacterium avium
KEGG pathway brv00550
Class: Metabolism > Glycan biosynthesis and metabolism
